# Protein modification > targeting peptide maturation > mitochondrion

Organism: Gossypium hirsutum
Source: MapMan bin assignment (PLAZA 5.0)

Protein modification > targeting peptide maturation > mitochondrion > IMP inner mitochondrial membrane signal peptidase heterodimer (8):
Gohir.A01G227900, Gohir.A05G149900, Gohir.A06G136600, Gohir.A13G151400, Gohir.D01G217700, Gohir.D05G152500, Gohir.D06G141800, Gohir.D13G155600

Protein modification > targeting peptide maturation > mitochondrion > MPP mitochondrial signal peptidase heterodimer (12):
Gohir.A05G371500, Gohir.A09G010400, Gohir.D13G200500, Gohir.D04G044200, Gohir.A08G244000, Gohir.A06G189900, Gohir.D09G009500, Gohir.D06G198300, Gohir.D11G076300, Gohir.A11G072200, Gohir.D08G264900, Gohir.A13G194800

Protein modification > targeting peptide maturation > mitochondrion > preprotein processing peptidase (ICP55) (4):
Gohir.D06G069700, Gohir.A06G071000, Gohir.D13G115900, Gohir.A13G112900

Protein modification > targeting peptide maturation > mitochondrion > mitochondrial intermediate peptidase (OCT1/MIP) (2):
Gohir.D11G010266, Gohir.A11G007600

Protein modification > targeting peptide maturation > mitochondrion > preprotein processing peptidase (ATP23) (3):
Gohir.A07G224800, Gohir.D07G232000, Gohir.A07G224700

Protein modification > targeting peptide maturation > mitochondrion > targeting peptid degrading peptidase (PreP) (2):
Gohir.A04G120800, Gohir.D04G162300

Identifier: 18.11.2
Parent bin: Protein modification > targeting peptide maturation
Child terms with annotated genes: Protein modification > targeting peptide maturation > mitochondrion > IMP inner mitochondrial membrane signal peptidase heterodimer (8); Protein modification > targeting peptide maturation > mitochondrion > MPP mitochondrial signal peptidase heterodimer (12); Protein modification > targeting peptide maturation > mitochondrion > preprotein processing peptidase (ICP55) (4); Protein modification > targeting peptide maturation > mitochondrion > mitochondrial intermediate peptidase (OCT1/MIP) (2); Protein modification > targeting peptide maturation > mitochondrion > preprotein processing peptidase (ATP23) (3); Protein modification > targeting peptide maturation > mitochondrion > targeting peptid degrading peptidase (PreP) (2)
